Pathway: Lysine biosynthesis - Planococcus liqunii
KEGG pathway pliq00300
Organism: Planococcus liqunii (Prokaryotes > Bacteria > Bacilli > Planococcus)
Projected from a reference pathway through KEGG orthologs, so not all of it need apply to this organism.
Only part of this genome's gene assignments is listed here.
Class: Metabolism > Amino acid metabolism

Lysine biosynthesis, acetyl-DAP pathway, aspartate => lysine (module M00525, complete in this genome):
(1) L-Aspartate => 4-Phospho-L-aspartate. ATP + L-Aspartate <=> ADP + 4-Phospho-L-aspartate (R00480, EC 2.7.2.4). Catalysed by aspartate kinase: QWY22_07575, QWY22_14110.
(2) 4-Phospho-L-aspartate => L-Aspartate 4-semialdehyde. L-Aspartate 4-semialdehyde + Orthophosphate + NADP+ <=> 4-Phospho-L-aspartate + NADPH + H+ (R02291, EC 1.2.1.11). Catalysed by aspartate-semialdehyde dehydrogenase: QWY22_12530.
(3) L-Aspartate 4-semialdehyde => (2S,4S)-4-Hydroxy-2,3,4,5-tetrahydrodipicolinate. L-Aspartate 4-semialdehyde + Pyruvate <=> (2S,4S)-4-Hydroxy-2,3,4,5-tetrahydrodipicolinate + H2O (R10147, EC 4.3.3.7). Catalysed by 4-hydroxy-tetrahydrodipicolinate synthase: dapA (QWY22_17470).
(4) (2S,4S)-4-Hydroxy-2,3,4,5-tetrahydrodipicolinate => 2,3,4,5-Tetrahydrodipicolinate. 2,3,4,5-Tetrahydrodipicolinate + NAD+ + H2O <=> (2S,4S)-4-Hydroxy-2,3,4,5-tetrahydrodipicolinate + NADH + H+ (R04198, EC 1.17.1.8). Catalysed by 4-hydroxy-tetrahydrodipicolinate reductase: dapB (QWY22_11835). Alternatively: 2,3,4,5-Tetrahydrodipicolinate + NADP+ + H2O <=> (2S,4S)-4-Hydroxy-2,3,4,5-tetrahydrodipicolinate + NADPH + H+ (R04199, EC 1.17.1.8). Catalysed by 4-hydroxy-tetrahydrodipicolinate reductase: dapB.
(5) 2,3,4,5-Tetrahydrodipicolinate => N-Acetyl-L-2-amino-6-oxopimelate. 2,3,4,5-Tetrahydrodipicolinate + Acetyl-CoA + H2O <=> N-Acetyl-L-2-amino-6-oxopimelate + CoA (R04364, EC 2.3.1.89). Catalysed by tetrahydrodipicolinate N-acetyltransferase: dapD (QWY22_13430).
(6) N-Acetyl-L-2-amino-6-oxopimelate => N6-Acetyl-LL-2,6-diaminoheptanedioate. Reaction R04467.
(7) N6-Acetyl-LL-2,6-diaminoheptanedioate <=> LL-2,6-Diaminoheptanedioate. N6-Acetyl-LL-2,6-diaminoheptanedioate + H2O <=> Acetate + LL-2,6-Diaminoheptanedioate (R02733, EC 3.5.1.47). Catalysed by N-acetyldiaminopimelate deacetylase: QWY22_13425.
(8) LL-2,6-Diaminoheptanedioate <=> meso-2,6-Diaminoheptanedioate (R02735, EC 5.1.1.7). Catalysed by diaminopimelate epimerase: dapF (QWY22_11400).
(9) meso-2,6-Diaminoheptanedioate => L-Lysine. meso-2,6-Diaminoheptanedioate <=> L-Lysine + CO2 (R00451, EC 4.1.1.20). Catalysed by diaminopimelate decarboxylase: lysA (QWY22_12100), QWY22_14915.

Further reactions:
  N-Succinyl-LL-2,6-diaminoheptanedioate => LL-2,6-Diaminoheptanedioate. N-Succinyl-LL-2,6-diaminoheptanedioate + H2O <=> Succinate + LL-2,6-Diaminoheptanedioate (R02734, EC 3.5.1.18). Catalysed by succinyl-diaminopimelate desuccinylase: QWY22_05215, pepV (QWY22_06880).
  meso-2,6-Diaminoheptanedioate => UDP-N-acetylmuramoyl-L-alanyl-gamma-D-glutamyl-meso-2,6-diaminopimelate. ATP + UDP-N-acetylmuramoyl-L-alanyl-D-glutamate + meso-2,6-Diaminoheptanedioate <=> ADP + Orthophosphate + UDP-N-acetylmuramoyl-L-alanyl-gamma-D-glutamyl-meso-2,6-diaminopimelate (R02788, EC 6.3.2.13). Catalysed by UDP-N-acetylmuramoyl-L-alanyl-D-glutamate--2,6-diaminopimelate ligase: QWY22_02225.
  UDP-N-acetylmuramoyl-L-alanyl-gamma-D-glutamyl-meso-2,6-diaminopimelate => UDP-N-acetylmuramoyl-L-alanyl-D-glutamyl-6-carboxy-L-lysyl-D-alanyl-D-alanine. ATP + UDP-N-acetylmuramoyl-L-alanyl-gamma-D-glutamyl-meso-2,6-diaminopimelate + D-Alanyl-D-alanine <=> ADP + Orthophosphate + UDP-N-acetylmuramoyl-L-alanyl-D-glutamyl-6-carboxy-L-lysyl-D-alanyl-D-alanine (R04617, EC 6.3.2.10). Catalysed by UDP-N-acetylmuramoyl-tripeptide--D-alanyl-D-alanine ligase: murF (QWY22_02785).
  L-Homoserine <=> L-Aspartate 4-semialdehyde. L-Homoserine + NAD+ <=> L-Aspartate 4-semialdehyde + NADH + H+ (R01773, EC 1.1.1.3). Catalysed by homoserine dehydrogenase: QWY22_14105.
  L-Homoserine <=> L-Aspartate 4-semialdehyde. L-Homoserine + NADP+ <=> L-Aspartate 4-semialdehyde + NADPH + H+ (R01775, EC 1.1.1.3). Catalysed by homoserine dehydrogenase: QWY22_14105.

Modules complete in this genome:
  Lysine biosynthesis, acetyl-DAP pathway, aspartate => lysine (M00525)
